GMP biosynthesis via salvage pathway in Halomonas nitroreducens

Class: Purine metabolism. Proteins placed by automatic annotation (unreviewed entries).

Sub-pathway: GMP from guanine
Step 1 of 1: hypoxanthine phosphoribosyltransferase (EC 2.4.2.8); xanthine phosphoribosyltransferase (EC 2.4.2.22). Genes: gpt (EKG36_16270, A0A431V0A8)
  GMP + diphosphate = guanine + 5-phospho-alpha-D-ribose 1-diphosphate [RHEA:25424]
  IMP + diphosphate = hypoxanthine + 5-phospho-alpha-D-ribose 1-diphosphate [RHEA:17973]
  XMP + diphosphate = xanthine + 5-phospho-alpha-D-ribose 1-diphosphate [RHEA:10800]
